XMP biosynthesis via de novo pathway in Paenibacillus rhizosphaerae

Class: Purine metabolism. Proteins placed by automatic annotation (unreviewed entries).

Sub-pathway: XMP from IMP
Step 1 of 1: IMP dehydrogenase (EC 1.1.1.205). Genes: guaB (BK138_34540, A0A1R1DXC6)
  IMP + NAD(+) + H2O = XMP + NADH + H(+) [RHEA:11708]
